NRG3
Organism: Gallus gallus

Receptors in cell-cell communication lists:
EGFR (Epidermal growth factor receptor (Fragment)): listed by ConnectomeDB2025; inferred from the human pair; PMID 9772300
ERBB2: listed by ConnectomeDB2025; inferred from the human pair; PMID 9772300
ERBB3: listed by ConnectomeDB2025; inferred from the human pair; PMID 9772300
ERBB4: listed by ConnectomeDB2025; inferred from the human pair; PMID 9275162, 9772300